Tryptophan metabolism in Citrobacter freundii FDAARGOS 73
Subsystem of AGORA2 Citrobacter freundii FDAARGOS 73, a genome-scale metabolic model of Citrobacter freundii FDAARGOS 73, version 2.01. It holds 10 reactions and 12 genes.

- 2 Acetyl-CoA <-> Acetoacetyl-CoA + Coenzyme A in the cytosol. Acetyl Coenzyme A C-Acetyltransferase (EC 2.3.1.9), encoded by (Citrobacter_freundii_FDAARGOS_73__.RAST.CDS.1653 or Citrobacter_freundii_FDAARGOS_73__.RAST.CDS.2646 or Citrobacter_freundii_FDAARGOS_73__.RAST.CDS.4412 or Citrobacter_freundii_FDAARGOS_73__.RAST.CDS.2544) or (Citrobacter_freundii_FDAARGOS_73__.RAST.CDS.1208 or Citrobacter_freundii_FDAARGOS_73__.RAST.CDS.2646 or Citrobacter_freundii_FDAARGOS_73__.RAST.CDS.4412 or Citrobacter_freundii_FDAARGOS_73__.RAST.CDS.2544 or Citrobacter_freundii_FDAARGOS_73__.RAST.CDS.1653 or Citrobacter_freundii_FDAARGOS_73__.RAST.CDS.3266).
- chorismate + L-glutamine -> anthranilate + L-glutamate + proton + Pyruvate in the cytosol. anthranilate synthase (EC 4.1.3.27), encoded by Citrobacter_freundii_FDAARGOS_73__.RAST.CDS.1850 and Citrobacter_freundii_FDAARGOS_73__.RAST.CDS.1849.
- anthranilate + 5-Phospho-alpha-D-ribose 1-diphosphate -> Diphosphate + N-(5-Phospho-D-ribosyl)anthranilate in the cytosol. anthranilate phosphoribosyltransferase (EC 2.4.2.18), encoded by Citrobacter_freundii_FDAARGOS_73__.RAST.CDS.1850.
- N-(5-Phospho-D-ribosyl)anthranilate <-> 1-(2-Carboxyphenylamino)-1-deoxy-D-ribulose 5-phosphate in the cytosol. phosphoribosylanthranilate isomerase (EC 5.3.1.24), encoded by Citrobacter_freundii_FDAARGOS_73__.RAST.CDS.1851.
- 1-(2-Carboxyphenylamino)-1-deoxy-D-ribulose 5-phosphate + proton -> C-(3-Indolyl)-glycerol 3-phosphate + Carbon dioxide + Water in the cytosol. indole-3-glycerol-phosphate synthase (EC 4.1.1.48), encoded by Citrobacter_freundii_FDAARGOS_73__.RAST.CDS.1851.
- C-(3-Indolyl)-glycerol 3-phosphate + L-serine -> Glyceraldehyde 3-phosphate + Water + L-tryptophan in the cytosol. tryptophan synthase (indoleglycerol phosphate) (EC 4.2.1.20), encoded by Citrobacter_freundii_FDAARGOS_73__.RAST.CDS.1853 and Citrobacter_freundii_FDAARGOS_73__.RAST.CDS.1852.
- C-(3-Indolyl)-glycerol 3-phosphate <-> Glyceraldehyde 3-phosphate + Indole in the cytosol. (1S,2R)-1-C-(indol-3-yl)glycerol 3-phosphate (EC 4.2.1.20), encoded by Citrobacter_freundii_FDAARGOS_73__.RAST.CDS.1853 and Citrobacter_freundii_FDAARGOS_73__.RAST.CDS.1852.
- Indole + L-serine -> Water + L-tryptophan in the cytosol. tryptophan synthase (indole) (EC 4.2.1.122, 4.2.1.20), encoded by Citrobacter_freundii_FDAARGOS_73__.RAST.CDS.1853 and Citrobacter_freundii_FDAARGOS_73__.RAST.CDS.1852.
- Water + L-tryptophan -> Indole + Ammonium + Pyruvate in the cytosol. Tryptophanase (L-tryptophan) irreversible, encoded by Citrobacter_freundii_FDAARGOS_73__.RAST.CDS.15.
- chorismate + Ammonium -> anthranilate + Water + proton + Pyruvate in the cytosol. anthranilate synthase 2 (EC 4.1.3.27), encoded by Citrobacter_freundii_FDAARGOS_73__.RAST.CDS.1849 and Citrobacter_freundii_FDAARGOS_73__.RAST.CDS.1850.